MapMan bin: Vesicle trafficking > exocytic trafficking > cross-kingdom extracellular vesicle trafficking
Species: Glycine max
Database: MapMan bin assignment (MapMan store resource 533)
Identifier: 22.4.4
Parent bin: Vesicle trafficking > exocytic trafficking
Child terms with annotated genes: Vesicle trafficking > exocytic trafficking > cross-kingdom extracellular vesicle trafficking > regulatory protein (TET8/9) (3); Vesicle trafficking > exocytic trafficking > cross-kingdom extracellular vesicle trafficking > sRNA cargo-loading helicase (RH11/37) (8)

Vesicle trafficking > exocytic trafficking > cross-kingdom extracellular vesicle trafficking > regulatory protein (TET8/9) (3):
- LOC100791287 (tetraspanin-7)
- LOC100817788 (tetraspanin-8)
- LOC100819507 (tetraspanin family protein)

Vesicle trafficking > exocytic trafficking > cross-kingdom extracellular vesicle trafficking > sRNA cargo-loading helicase (RH11/37) (8):
LOC100781743, LOC100818326, LOC100781668, LOC100817549, LOC100800039, LOC100795756, LOC100791226, LOC100784557
